L-valine biosynthesis in Candidatus Neomicrothrix parvicella RN1

Class: Amino-acid biosynthesis. Proteins placed by automatic annotation (unreviewed entries).

Sub-pathway: L-valine from pyruvate
Step 1 of 4: acetolactate synthase (EC 2.2.1.6). Genes: ilvI (BN381_80039, R4Z3J4), ilvH (BN381_80040, R4Z497)
  2 pyruvate + H(+) = (2S)-2-acetolactate + CO2 [RHEA:25249]
Step 2 of 4: ketol-acid reductoisomerase (NADP(+)) (EC 1.1.1.86); ketol-acid reductoisomerase [NAD(P)(+)] (EC 1.1.1.383). Genes: ilvC (BN381_80043, R4Z453)
  (2R)-2,3-dihydroxy-3-methylbutanoate + NADP(+) = (2S)-2-acetolactate + NADPH + H(+) [RHEA:22068]
  (2R,3R)-2,3-dihydroxy-3-methylpentanoate + NADP(+) = (S)-2-ethyl-2-hydroxy-3-oxobutanoate + NADPH + H(+) [RHEA:13493]
Step 3 of 4: dihydroxy-acid dehydratase (EC 4.2.1.9). Genes: ilvD (BN381_130225, R4Z228)
  (2R)-2,3-dihydroxy-3-methylbutanoate = 3-methyl-2-oxobutanoate + H2O [RHEA:24809]
  (2R,3R)-2,3-dihydroxy-3-methylpentanoate = (S)-3-methyl-2-oxopentanoate + H2O [RHEA:27694]
Step 4 of 4: branched-chain-amino-acid transaminase (EC 2.6.1.42). Genes: ilvE (BN381_330067, R4Z5X9)
  L-leucine + 2-oxoglutarate = 4-methyl-2-oxopentanoate + L-glutamate [RHEA:18321]
  L-valine + 2-oxoglutarate = 3-methyl-2-oxobutanoate + L-glutamate [RHEA:24813]
  L-isoleucine + 2-oxoglutarate = (S)-3-methyl-2-oxopentanoate + L-glutamate [RHEA:24801]
Step 4 of 4: branched-chain-amino-acid transaminase (EC 2.6.1.42). Genes: ilvE (BN381_80142, R4Z7J4)
  L-isoleucine + 2-oxoglutarate = (S)-3-methyl-2-oxopentanoate + L-glutamate [RHEA:24801]
  L-leucine + 2-oxoglutarate = 4-methyl-2-oxopentanoate + L-glutamate [RHEA:18321]
  L-valine + 2-oxoglutarate = 3-methyl-2-oxobutanoate + L-glutamate [RHEA:24813]
